Organism: Brachypodium distachyon
Source: MapMan bin assignment (PLAZA 5.0)

Glycolysis (32):
- LOC100821392 (phosphoglycerate mutase-like protein AT74H)
- LOC100839089 (lactoylglutathione lyase GLX1)
- LOC100834031 (NADP-dependent glyceraldehyde-3-phosphate dehydrogenase)
- LOC100834649 (D-lactate dehydrogenase [cytochrome], mitochondrial)
- LOC100845915 (glyceraldehyde-3-phosphate dehydrogenase 1, cytosolic)
- LOC100839985 (ATP-dependent 6-phosphofructokinase 3)
- LOC100832935 (fructose-bisphosphate aldolase 5, cytosolic)
- LOC100822858 (phosphoglycerate kinase, cytosolic)
- LOC100828068 (ATP-dependent 6-phosphofructokinase 6)
- LOC100825584 (fructose-bisphosphate aldolase 1, cytoplasmic)
- LOC100825073 (lactoylglutathione lyase)
- LOC100833293 (pyrophosphate--fructose 6-phosphate 1-phosphotransferase subunit alpha)
- LOC100836623 (pyrophosphate--fructose 6-phosphate 1-phosphotransferase subunit alpha)
- LOC100843785 (glyceraldehyde-3-phosphate dehydrogenase 1, cytosolic)
- LOC100837912 (pyruvate kinase, cytosolic isozyme)
- LOC100821809 (ATP-dependent 6-phosphofructokinase 6)
- LOC100832703 (probable hydroxyacylglutathione hydrolase 2, chloroplastic)
- LOC100837748 (phosphoglycerate mutase-like protein AT74H)
- LOC100822422 (phosphoglycerate mutase-like protein AT74H)
- LOC100846104 (ATP-dependent 6-phosphofructokinase 6)
- LOC100844561 (ATP-dependent 6-phosphofructokinase 6)
- LOC100839008 (probable lactoylglutathione lyase, chloroplastic)
- LOC100821914 (pyruvate kinase, cytosolic isozyme)
- LOC100823647 (pyruvate kinase, cytosolic isozyme)
- LOC100843479 (glyceraldehyde-3-phosphate dehydrogenase 1, cytosolic)
- LOC100833891 (pyrophosphate--fructose 6-phosphate 1-phosphotransferase subunit alpha)
- LOC100846583 (pyrophosphate--fructose 6-phosphate 1-phosphotransferase subunit beta 1)
- LOC100838011 (lactoylglutathione lyase)
- LOC100844007 (cytosolic enolase 3)
- LOC100841497 (protein DJ-1 homolog D)
- LOC100842850 (triosephosphate isomerase, cytosolic)
- LOC100831277 (hydroxyacylglutathione hydrolase cytoplasmic)

Pyruvate oxidation (11):
LOC100821082, LOC100822823, LOC100823154, LOC100823294, LOC100823497, LOC100830020, LOC100830109, LOC100839523, LOC100841947, LOC100842984, LOC100845850

Tricarboxylic acid cycle (35):
- LOC100846386 (succinate dehydrogenase subunit 4, mitochondrial)
- LOC100841750 (succinate dehydrogenase [ubiquinone] iron-sulfur subunit 1, mitochondrial)
- LOC100835038 (succinate--CoA ligase [ADP-forming] subunit beta, mitochondrial)
- LOC100830558 (succinate dehydrogenase assembly factor 2, mitochondrial)
- LOC100823154 (dihydrolipoyl dehydrogenase 1, mitochondrial)
- LOC100838918 (putative aconitate hydratase, cytoplasmic)
- LOC100823502 (succinate dehydrogenase [ubiquinone] flavoprotein subunit, mitochondrial)
- LOC100838567 (NAD-dependent malic enzyme 62 kDa isoform, mitochondrial)
- LOC100845567 (succinate dehydrogenase subunit 3-2, mitochondrial)
- LOC100821540 (fumarate hydratase 1, mitochondrial)
- LOC100824660 (dihydrolipoyllysine-residue succinyltransferase component of 2-oxoglutarate dehydrogenase complex 1, mitochondrial)
- LOC100821411 (citrate synthase 4, mitochondrial)
- LOC100843332 (succinate--CoA ligase [ADP-forming] subunit alpha, mitochondrial)
- LOC100828671 (succinate dehydrogenase subunit 3-1, mitochondrial)
- LOC112270147 (succinate dehydrogenase subunit 8A, mitochondrial)
- LOC100832798 (succinate dehydrogenase subunit 5, mitochondrial)
- LOC100830605 (succinate dehydrogenase assembly factor 4, mitochondrial)
- LOC100832550 (malate dehydrogenase 1, mitochondrial)
- LOC100821864 (succinate dehydrogenase subunit 7, mitochondrial)
- LOC100841491 (succinate dehydrogenase subunit 7, mitochondrial)
- LOC100838957 (2-oxoglutarate dehydrogenase, mitochondrial)
- LOC100844092 (NAD-dependent malic enzyme 59 kDa isoform, mitochondrial)
- LOC100844831 (succinate dehydrogenase subunit 5, mitochondrial)
- LOC100829621 (isocitrate dehydrogenase [NAD] regulatory subunit 1, mitochondrial)
- LOC100836887 (isocitrate dehydrogenase [NAD] catalytic subunit 5, mitochondrial)
- Bradi4g36150
- LOC100831380 (succinate dehydrogenase [ubiquinone] flavoprotein subunit, mitochondrial)
- LOC100843832 (isocitrate dehydrogenase [NAD] regulatory subunit 1, mitochondrial)
- LOC100831548 (malate dehydrogenase 1, mitochondrial)
- LOC100830109 (dihydrolipoyl dehydrogenase, mitochondrial)
- LOC100825203 (succinate dehydrogenase subunit 4, mitochondrial)
- LOC100842898 (putative aconitate hydratase, cytoplasmic)
- LOC100836049 (succinate dehydrogenase subunit 6, mitochondrial)
- LOC100839755 (succinate dehydrogenase [ubiquinone] iron-sulfur subunit 2, mitochondrial)
- LOC100839262 (2-oxoglutarate dehydrogenase, mitochondrial)

Oxidative phosphorylation (117):
Bradi1g17665, Bradi1g47512, Bradi1g47515, Bradi2g00803, Bradi2g00806, Bradi2g18790, Bradi2g25985, Bradi2g34775, Bradi2g61800, Bradi4g30460, Bradi4g38591, Bradi5g03470, Bradi5g07290, LOC100820864, LOC100821478, LOC100821563, LOC100821785, LOC100822057, LOC100822260, LOC100822433, LOC100822518, LOC100822912, LOC100822935, LOC100822958, LOC100823109,
LOC100823287, LOC100823664, LOC100823745, LOC100823876, LOC100824775, LOC100824830, LOC100825080, LOC100825754, LOC100825852, LOC100826465, LOC100826527, LOC100826637, LOC100826967, LOC100827411, LOC100827465, LOC100827699, LOC100827781, LOC100827916, LOC100828292, LOC100828312, LOC100828685, LOC100828733, LOC100829755, LOC100829853, LOC100829946,
LOC100830084, LOC100830125, LOC100830172, LOC100830584, LOC100831041, LOC100831906, LOC100832039, LOC100832063, LOC100832565, LOC100832596, LOC100832724, LOC100833030, LOC100833047, LOC100833187, LOC100833291, LOC100833812, LOC100833859, LOC100834028, LOC100834437, LOC100834628, LOC100834651, LOC100835132, LOC100835527, LOC100835839, LOC100836008,
LOC100836205, LOC100836268, LOC100836279, LOC100836330, LOC100836427, LOC100836495, LOC100836741, LOC100837484, LOC100838927, LOC100839227, LOC100839451, LOC100839536, LOC100839796, LOC100839898, LOC100840446, LOC100840937, LOC100841202, LOC100841536, LOC100842418, LOC100843297, LOC100843307, LOC100843417, LOC100843462, LOC100843484, LOC100843808,
LOC100844271, LOC100844331, LOC100844576, LOC100844878, LOC100844960, LOC100845125, LOC100845490, LOC100845666, LOC100845688, LOC100846099, LOC100846610, LOC100846716, LOC104581877, LOC104582862, LOC104583834, LOC106865777, LOC106865976

MapMan bin: Cellular respiration
Identifier: 2
Child terms with annotated genes: Cellular respiration > glycolysis (32); Cellular respiration > pyruvate oxidation (11); Cellular respiration > tricarboxylic acid cycle (35); Cellular respiration > oxidative phosphorylation (117)
